Organism: Ceratophyllum demersum
Source: MapMan bin assignment (PLAZA 5.0)

Genes assigned to this bin (1):
- CDE10G0029

MapMan bin: Phytohormone action > abscisic acid > biosynthesis > zeaxanthin epoxidase (ABA1)
Identifier: 11.1.1.1
Parent bin: Phytohormone action > abscisic acid > biosynthesis
